1-deoxy-D-xylulose 5-phosphate biosynthesis in Fusobacterium necrogenes

Class: Metabolic intermediate biosynthesis. Proteins placed by automatic annotation (unreviewed entries).

Sub-pathway: 1-deoxy-D-xylulose 5-phosphate from D-glyceraldehyde 3-phosphate and pyruvate
Step 1 of 1: 1-deoxy-D-xylulose-5-phosphate synthase (EC 2.2.1.7). Genes: dxs_2 (NCTC10723_00313, A0A377GVL4)
  D-glyceraldehyde 3-phosphate + pyruvate + H(+) = 1-deoxy-D-xylulose 5-phosphate + CO2 [RHEA:12605]
